DNA replication in Mycobacterium helveticum

Class: Genetic information processing. Proteins placed by automatic annotation (unreviewed entries).

Member: ribonucleoside-diphosphate reductase (EC 1.17.4.1). Genes: nrdF (FPZ47_21760, A0A557XFL7), nrdE (FPZ47_21790, A0A557XFM5)
  a 2'-deoxyribonucleoside 5'-diphosphate + [thioredoxin]-disulfide + H2O = a ribonucleoside 5'-diphosphate + [thioredoxin]-dithiol [RHEA:23252]
